Isopentenyl diphosphate biosynthesis via DXP pathway in Carnobacterium maltaromaticum LMA28

Class: Isoprenoid biosynthesis. Proteins placed by automatic annotation (unreviewed entries).

Sub-pathway: isopentenyl diphosphate from 1-deoxy-D-xylulose 5-phosphate
Step 1 of 6: 1-deoxy-D-xylulose-5-phosphate reductoisomerase (EC 1.1.1.267). Genes: dxr (BN424_1925, K8ES44)
  2-C-methyl-D-erythritol 4-phosphate + NADP(+) = 1-deoxy-D-xylulose 5-phosphate + NADPH + H(+) [RHEA:13717]
Step 2 of 6: 2-C-methyl-D-erythritol 4-phosphate cytidylyltransferase (EC 2.7.7.60). Genes: ispD (BN424_3488, K8E7M0)
  2-C-methyl-D-erythritol 4-phosphate + CTP + H(+) = 4-CDP-2-C-methyl-D-erythritol + diphosphate [RHEA:13429]
Step 3 of 6: 4-(cytidine 5'-diphospho)-2-C-methyl-D-erythritol kinase (EC 2.7.1.148). Genes: ispE (BN424_394, K8E1Z6)
  4-CDP-2-C-methyl-D-erythritol + ATP = 4-CDP-2-C-methyl-D-erythritol 2-phosphate + ADP + H(+) [RHEA:18437]
Step 4 of 6: 2-C-methyl-D-erythritol 2,4-cyclodiphosphate synthase (EC 4.6.1.12). Genes: ispF (BN424_3487, K8ELX5)
  4-CDP-2-C-methyl-D-erythritol 2-phosphate = 2-C-methyl-D-erythritol 2,4-cyclic diphosphate + CMP [RHEA:23864]
